Multi-process regulation > UPR (Unfolded Protein Response) signalling > S1P/S2P-bZIP17/28 pathway > transcription factor protease (S1P)
Brachypodium distachyon, MapMan bin assignment (PLAZA 5.0)

Identifier: 27.11.2.1
Parent bin: Multi-process regulation > UPR (Unfolded Protein Response) signalling > S1P/S2P-bZIP17/28 pathway

Genes assigned to this bin (1):
- LOC100822086 (subtilisin-like protease SBT6.1)
